Citrulline-nitric oxide cycle

Organism: Dioscorea rotundata
Source: Plant Reactome R-DRO-5633340; GO: nitric oxide biosynthetic process (GO:0006809)

Inferred computationally, by protein orthology, from the curated rice pathway; names of forms and residue numbers follow that pathway's proteins.

Parent pathway: Amino acid metabolism

Steps (the source gives no order; links and order are inferred where one step's product is used by another):

Step 1: L-arginine+NADPH+H++oxygen->L-citrulline+nitric oxide+NADP++H2O
L-Arg + NADPH + H+ + O2 → L-Cit + NO + NADP+ + H2O
Location: plastid stroma
Enzyme or catalyst: LOC120261814, nitric-oxide synthase activity (EC 1.14.13.39)
Where:
  L-Arg = L-argininium(1+)
  L-Cit = L-citrulline zwitterion
  NO = nitric oxide
Followed by: step 2

Step 2: Conversion of L-citrulline to L-argininosuccinate
L-Asp + L-Cit + ATP → N-(L-Arginino)succinate + PPi + adenosine 5'-monophosphate
Location: plastid stroma
Enzyme or catalyst: LOC120256110, argininosuccinate synthase activity (EC 6.3.4.5)
Where:
  L-Asp = L-aspartate(1-)
  N-(L-Arginino)succinate = (N(omega)-L-arginino)succinate(1-)
Follows, from another pathway: Conversion of L-Ornithine to L-citrulline (in Arginine biosynthesis)

Genes (2): LOC120256110, LOC120261814